A KEGG organism pathway
Organism: Desulfotomaculum nigrificans (Prokaryotes > Bacteria > Clostridia > Desulfotomaculum)
Genes are placed on KEGG's reference pathway by orthology. The organism may not use every step.
Only part of this genome's gene assignments is listed here.

Interactions and regulation (reference wiring, genes placed by orthology):
  Desca_2698 [ptsI] activates Desca_2522 [ptsH]/Desca_2699 [ptsH] by phosphorylation.
  Desca_2522 [ptsH]/Desca_2699 [ptsH] activates Desca_2701 [fruA]/Desca_2700 [fruB] by phosphorylation.
  Desca_2702 [fruK] is linked to beta-D-Fructose 1,6-bisphosphate (relation type not given).

Genes:
  Desca_2702: 1-phosphofructokinase [K00882; EC 2.7.1.56]
  Desca_2700: putative PTS IIA-like nitrogen-regulatory protein PtsN [K02768; EC 2.7.1.202]
  Desca_2701: PTS system, fructose subfamily, IIC subunit [K02770; EC 2.7.1.202]
  Desca_2522: Phosphotransferase system, phosphocarrier protein HPr [K02784]
  Desca_2699: Phosphotransferase system, phosphocarrier protein HPr [K02784]
  Desca_2698: phosphoenolpyruvate-protein phosphotransferase [K08483; EC 2.7.3.9]

This pathway is Phosphotransferase system (PTS) - Desulfotomaculum nigrificans.
KEGG pathway dca02060
Class: Environmental Information Processing > Membrane transport
